O-Antigen nucleotide sugar biosynthesis - Oceanisphaera profunda
KEGG pathway opf00541
Organism: Oceanisphaera profunda (Prokaryotes > Bacteria > other Gammaproteobacteria > Oceanisphaera)
Projected from a reference pathway through KEGG orthologs, so not all of it need apply to this organism.
Class: Metabolism > Glycan biosynthesis and metabolism

## ADP-LDmanHep biosynthesis, sedoheptulose-7P => ADP-LDmanHep (module M00064, complete in this genome)
(1) Sedoheptulose 7-phosphate <=> D-glycero-beta-D-manno-Heptose 7-phosphate (R05645, EC 5.3.1.28). Catalysed by D-sedoheptulose 7-phosphate isomerase: CBP31_12310.
(2) D-glycero-beta-D-manno-Heptose 7-phosphate => D-glycero-beta-D-manno-Heptose 1,7-bisphosphate. ATP + D-glycero-beta-D-manno-Heptose 7-phosphate <=> ADP + D-glycero-beta-D-manno-Heptose 1,7-bisphosphate (R05646, EC 2.7.1.167). Catalysed by D-beta-D-heptose 7-phosphate kinase / D-beta-D-heptose 1-phosphate adenosyltransferase: CBP31_05070.
(3) D-glycero-beta-D-manno-Heptose 1,7-bisphosphate => D-glycero-beta-D-manno-Heptose 1-phosphate. D-glycero-beta-D-manno-Heptose 1,7-bisphosphate + H2O <=> D-glycero-beta-D-manno-Heptose 1-phosphate + Orthophosphate (R05647, EC 3.1.3.82). Catalysed by D-glycero-D-manno-heptose 1,7-bisphosphate phosphatase: CBP31_05595.
(4) D-glycero-beta-D-manno-Heptose 1-phosphate => ADP-D-glycero-beta-D-manno-heptose. ATP + D-glycero-beta-D-manno-Heptose 1-phosphate <=> Diphosphate + ADP-D-glycero-beta-D-manno-heptose (R05644, EC 2.7.7.70). Catalysed by D-beta-D-heptose 7-phosphate kinase / D-beta-D-heptose 1-phosphate adenosyltransferase: CBP31_05070.
(5) ADP-D-glycero-beta-D-manno-heptose <=> ADP-L-glycero-beta-D-manno-heptose (R05176, EC 5.1.3.20). Catalysed by ADP-L-glycero-D-manno-heptose 6-epimerase: CBP31_06630.

## CMP-KDO biosynthesis, ribulose-5P => CMP-KDO (module M00063, complete in this genome)
(1) D-Ribulose 5-phosphate <=> D-Arabinose 5-phosphate. D-Arabinose 5-phosphate <=> D-Ribulose 5-phosphate (R01530, EC 5.3.1.13). Catalysed by arabinose-5-phosphate isomerase: CBP31_09645.
(2) D-Arabinose 5-phosphate => 3-Deoxy-D-manno-octulosonate 8-phosphate. 3-Deoxy-D-manno-octulosonate 8-phosphate + Orthophosphate <=> Phosphoenolpyruvate + D-Arabinose 5-phosphate + H2O (R03254, EC 2.5.1.55). Catalysed by 2-dehydro-3-deoxyphosphooctonate aldolase (KDO 8-P synthase): CBP31_12300.
(3) 3-Deoxy-D-manno-octulosonate 8-phosphate => 3-Deoxy-D-manno-octulosonate. 3-Deoxy-D-manno-octulosonate 8-phosphate + H2O <=> 3-Deoxy-D-manno-octulosonate + Orthophosphate (R03350, EC 3.1.3.45). Catalysed by 3-deoxy-D-manno-octulosonate 8-phosphate phosphatase (KDO 8-P phosphatase): CBP31_09640.
(4) 3-Deoxy-D-manno-octulosonate => CMP-3-deoxy-D-manno-octulosonate. CTP + 3-Deoxy-D-manno-octulosonate <=> Diphosphate + CMP-3-deoxy-D-manno-octulosonate (R03351, EC 2.7.7.38). Catalysed by 3-deoxy-manno-octulosonate cytidylyltransferase (CMP-KDO synthetase): CBP31_02035.

## dTDP-L-Rha biosynthesis, Glc-1P => dTDP-L-Rha (module M00793, complete in this genome)
(1) D-Glucose 1-phosphate => dTDP-glucose. dTTP + D-Glucose 1-phosphate <=> Diphosphate + dTDP-glucose (R02328, EC 2.7.7.24). Catalysed by glucose-1-phosphate thymidylyltransferase: CBP31_03295, CBP31_03415.
(2) dTDP-glucose => dTDP-4-oxo-6-deoxy-D-glucose. dTDP-glucose <=> dTDP-4-oxo-6-deoxy-D-glucose + H2O (R06513, EC 4.2.1.46). Catalysed by dTDP-glucose 4,6-dehydratase: CBP31_03305, CBP31_03425.
(3) dTDP-4-oxo-6-deoxy-D-glucose <=> dTDP-4-dehydro-beta-L-rhamnose (R06514, EC 5.1.3.13). Catalysed by dTDP-4-dehydrorhamnose 3,5-epimerase: CBP31_03290, CBP31_03410.
(4) dTDP-4-dehydro-beta-L-rhamnose => dTDP-L-rhamnose. dTDP-L-rhamnose + NADP+ <=> dTDP-4-dehydro-beta-L-rhamnose + NADPH + H+ (R02777, EC 1.1.1.133). Catalysed by dTDP-4-dehydrorhamnose reductase: CBP31_03420.

## UDP-GalNAcA biosynthesis, UDP-GlcNAc => UDP-GalNAcA (module M01036, complete in this genome)
(1) UDP-N-acetyl-alpha-D-glucosamine => UDP-N-acetyl-2-amino-2-deoxy-D-glucuronate. UDP-N-acetyl-alpha-D-glucosamine + 2 NAD+ + H2O <=> UDP-N-acetyl-2-amino-2-deoxy-D-glucuronate + 2 NADH + 2 H+ (R00421, EC 1.1.1.136). Catalysed by UDP-N-acetyl-D-glucosamine/UDP-N-acetyl-D-galactosamine dehydrogenase: CBP31_03440.
(2) UDP-N-acetyl-2-amino-2-deoxy-D-glucuronate <=> UDP-N-acetyl-D-galactosaminuronic acid (R08706, EC 5.1.3.45). Catalysed by UDP-N-acetylglucosamine/UDP-N-acetyl-alpha-D-glucosaminouronate 4-epimerase: CBP31_03430.
(3) From the substrate of step 1: UDP-N-acetyl-alpha-D-glucosamine <=> UDP-N-acetyl-D-galactosamine (R00418, EC 5.1.3.7). Catalysed by UDP-N-acetylglucosamine/UDP-N-acetyl-alpha-D-glucosaminouronate 4-epimerase: CBP31_03430.
(4) UDP-N-acetyl-D-galactosamine => UDP-N-acetyl-D-galactosaminuronic acid. UDP-N-acetyl-D-galactosamine + 2 NAD+ + H2O <=> UDP-N-acetyl-D-galactosaminuronic acid + 2 NADH + 2 H+ (R06894, EC 1.1.1.-). Catalysed by UDP-N-acetyl-D-glucosamine/UDP-N-acetyl-D-galactosamine dehydrogenase: CBP31_03440.

## GDP-DDmanHep biosynthesis, sedoheptulose-7P => GDP-DDmanHep (module M01028, partly present)
(1) Sedoheptulose 7-phosphate <=> D-glycero-alpha-D-manno-Heptose 7-phosphate (R09769, EC 5.3.1.28). Catalysed by D-sedoheptulose 7-phosphate isomerase: CBP31_12310.
(2) D-glycero-alpha-D-manno-Heptose 7-phosphate => D-glycero-alpha-D-manno-Heptose 1,7-bisphosphate. Reaction R09770. No gene is listed for this step.
(3) D-glycero-alpha-D-manno-Heptose 1,7-bisphosphate => D-glycero-alpha-D-manno-Heptose 1-phosphate. D-glycero-alpha-D-manno-Heptose 1,7-bisphosphate + H2O <=> D-glycero-alpha-D-manno-Heptose 1-phosphate + Orthophosphate (R09771, EC 3.1.3.83). Catalysed by D-glycero-D-manno-heptose 1,7-bisphosphate phosphatase: CBP31_05595.
(4) D-glycero-alpha-D-manno-Heptose 1-phosphate => GDP-D-glycero-alpha-D-manno-heptose. Reaction R09772. No gene is listed for this step.

## Further reactions
UDP-N-acetyl-alpha-D-glucosamine => UDP-2-acetamido-4-dehydro-2,6-dideoxyglucose. UDP-N-acetyl-alpha-D-glucosamine <=> UDP-2-acetamido-4-dehydro-2,6-dideoxyglucose + H2O (R10266, EC 4.2.1.135). Catalysed by UDP-N-acetylglucosamine 4,6-dehydratase: CBP31_03345.
D-Mannose 1-phosphate <=> GDP-mannose. GTP + D-Mannose 1-phosphate <=> Diphosphate + GDP-mannose (R00885, EC 2.7.7.13). Catalysed by mannose-1-phosphate guanylyltransferase: CBP31_08525.
D-Glucose 1-phosphate <=> UDP-glucose. UTP + D-Glucose 1-phosphate <=> Diphosphate + UDP-glucose (R00289, EC 2.7.7.9). Catalysed by UTP--glucose-1-phosphate uridylyltransferase: CBP31_02525.
N-Acetyl-alpha-D-glucosamine 1-phosphate => UDP-N-acetyl-alpha-D-glucosamine. UTP + N-Acetyl-alpha-D-glucosamine 1-phosphate <=> Diphosphate + UDP-N-acetyl-alpha-D-glucosamine (R00416, EC 2.7.7.23). Catalysed by bifunctional UDP-N-acetylglucosamine pyrophosphorylase / glucosamine-1-phosphate N-acetyltransferase: CBP31_07540.

## Modules complete in this genome
CMP-KDO biosynthesis, ribulose-5P => CMP-KDO (M00063)
ADP-LDmanHep biosynthesis, sedoheptulose-7P => ADP-LDmanHep (M00064)
dTDP-L-Rha biosynthesis, Glc-1P => dTDP-L-Rha (M00793)
UDP-GalNAcA biosynthesis, UDP-GlcNAc => UDP-GalNAcA (M01036)
